Organism: Mycobacteroides abscessus ATCC 19977, genome GCF_000069185.1 (Actinomycetota); 16 of 23 orthologous groups of one pathway present.

- AroG2, 3-deoxy-D-arabino-heptulosonate 7-phosphate (DAHP) synthase (COG3200; EC 2.5.1.54): MAB_RS01630 (WP_005083700.1, 393 aa), MAB_RS10170 (WP_005110483.1, 462 aa)
  D-erythrose 4-phosphate + phosphoenolpyruvate + H2O = 7-phospho-2-dehydro-3-deoxy-D-arabino-heptonate + phosphate
- AroB, 3-dehydroquinate synthetase (COG0337; EC 4.2.3.4): MAB_RS14410 (WP_005082357.1, 372 aa)
  7-phospho-2-dehydro-3-deoxy-D-arabino-heptonate = 3-dehydroquinate + phosphate
- AroQ, 3-dehydroquinate dehydratase (COG0757; EC 4.2.1.10): MAB_RS14405 (WP_005057656.1, 144 aa)
  3-dehydroquinate = 3-dehydroshikimate + H2O
- AroE, Shikimate 5-dehydrogenase (COG0169; EC 1.1.1.25): MAB_RS14445 (WP_005114425.1, 271 aa)
  shikimate + NADP(+) = 3-dehydroshikimate + NADPH + H(+)
- AroK, Shikimate kinase (COG0703; EC 2.7.1.71): MAB_RS14415 (WP_005111371.1, 216 aa), MAB_RS22490 (WP_005079901.1, 149 aa)
  shikimate + ATP = 3-phosphoshikimate + ADP + H(+)
- AroA, 5-enolpyruvylshikimate-3-phosphate synthase (COG0128; EC 2.5.1.19): MAB_RS17995 (WP_005094298.1, 431 aa)
  3-phosphoshikimate + phosphoenolpyruvate = 5-O-(1-carboxyvinyl)-3-phosphoshikimate + phosphate
- AroC, Chorismate synthase (COG0082; EC 4.2.3.5): MAB_RS14420 (WP_005093578.1, 412 aa)
  5-O-(1-carboxyvinyl)-3-phosphoshikimate = chorismate + phosphate
- PheA, Chorismate mutase (COG1605; EC 5.4.99.5): MAB_RS05475 (WP_005092817.1, 96 aa)
  chorismate = prephenate
- PheA2, Prephenate dehydratase (COG0077; EC 4.2.1.51): MAB_RS00810 (WP_005062863.1, 308 aa)
  prephenate + H(+) = 3-phenylpyruvate + CO2 + H2O
- TyrA, Prephenate dehydrogenase (COG0287; EC 1.3.1.12): MAB_RS01480 (WP_012296288.1, 319 aa)
  prephenate + NAD(+) = 3-(4-hydroxyphenyl)pyruvate + CO2 + NADH
- TrpE, Anthranilate/para-aminobenzoate synthases component I (COG0147): MAB_RS01645 (WP_005112964.1, 618 aa), MAB_RS05850 (WP_005092857.1, 417 aa), MAB_RS11450 (WP_005096783.1, 453 aa), MAB_RS13440 (WP_005111172.1, 511 aa)
- PabA, Anthranilate/para-aminobenzoate synthase component II (glutamine amidotransferase) (COG0512): MAB_RS00315 (WP_005064460.1, 224 aa), MAB_RS01645 (WP_005112964.1, 618 aa)
- TrpD, Anthranilate phosphoribosyltransferase glycosyltransferase domain (COG0547; EC 2.4.2.18): MAB_RS10085 (WP_005080256.1, 357 aa)
  N-(5-phospho-beta-D-ribosyl)anthranilate + diphosphate = 5-phospho-alpha-D-ribose 1-diphosphate + anthranilate
- TrpC, Indole-3-glycerol phosphate synthase (COG0134; EC 4.1.1.48): MAB_RS13430 (WP_005057938.1, 272 aa)
  1-(2-carboxyphenylamino)-1-deoxy-D-ribulose 5-phosphate + H(+) = (1S,2R)-1-C-(indol-3-yl)glycerol 3-phosphate + CO2 + H2O
- TrpA, Tryptophan synthase alpha chain (COG0159; EC 4.2.1.20): MAB_RS13420 (WP_005075867.1, 262 aa)
  (1S,2R)-1-C-(indol-3-yl)glycerol 3-phosphate + L-serine = D-glyceraldehyde 3-phosphate + L-tryptophan + H2O
- TrpB, Tryptophan synthase beta chain (COG0133; EC 4.2.1.20): MAB_RS13425 (WP_005111170.1, 419 aa)
  (1S,2R)-1-C-(indol-3-yl)glycerol 3-phosphate + L-serine = D-glyceraldehyde 3-phosphate + L-tryptophan + H2O
Not found in this genome: AroGA (COG2876), AroG1 (COG0722), AroD (COG0710), AroK2 (COG1685), AroH (COG4401), TrpF (COG0135), TrpB2 (COG1350)

Pathway or system: Aromatic amino acid biosynthesis.
